Organism: Frankia canadensis. Proteins placed by automatic annotation (unreviewed entries).

Member: 5-amino-6-(D-ribitylamino)uracil--L-tyrosine 4-hydroxyphenyl transferase (EC 2.5.1.147); 7,8-didemethyl-8-hydroxy-5-deazariboflavin synthase (EC 4.3.1.32). Genes: fbiC (FRACA_720004, A0A2I2L0P4)
  5-amino-6-(D-ribitylamino)uracil + L-tyrosine + S-adenosyl-L-methionine = 5-amino-5-(4-hydroxybenzyl)-6-(D-ribitylimino)-5,6-dihydrouracil + 2-iminoacetate + 5'-deoxyadenosine + L-methionine + H(+) [RHEA:55200]
  5-amino-5-(4-hydroxybenzyl)-6-(D-ribitylimino)-5,6-dihydrouracil + S-adenosyl-L-methionine = 7,8-didemethyl-8-hydroxy-5-deazariboflavin + 5'-deoxyadenosine + L-methionine + NH4(+) + H(+) [RHEA:55204]

Pathway: coenzyme F0 biosynthesis (cofactor biosynthesis) in Frankia canadensis.
